TCA cycle in Kibdelosporangium aridum DSM 43828
Subsystem of EMBL GEMs Kibdelosporangium aridum DSM 43828, a genome-scale metabolic model of Kibdelosporangium aridum DSM 43828. It holds 4 reactions and 6 genes.
The model file names no subsystems; reactions are grouped by the subsystem or pathway that their identifiers have in BiGG, VMH, KEGG or MetaCyc, so a group may be only a fragment of its pathway.

- 2-Oxoglutarate + CoA + H+ + Oxidized ferredoxin => CO2 + Succinyl-CoA + Reduced ferredoxin in the cytosol. 2-oxoglutarate synthase (rev) (EC 1.2.7.3), no gene assigned.
- ATP + Bicarbonate + Pyruvate => ADP + H+ + Oxaloacetate + Phosphate in the cytosol. Pyruvate carboxylase (EC 6.4.1.1), encoded by WP_033391375.1 or WP_084430674.1.
- NAD+ + Dihydrolipoamide => H+ + NADH + Lipoamide in the cytosol. Pyruvate dehydrogenase (dihydrolipoamide dehydrogenase) reversible (EC 1.8.1.4), encoded by WP_033383603.1 or WP_084432942.1 or (WP_084426050.1 and WP_084430331.1).
- 2-Oxoglutarate + H+ + Lipoamide <=> CO2 + S Succinyldihydrolipoamide in the cytosol. Oxoglutarate dehydrogenase (lipoamide) (EC 1.2.4.2), no gene assigned.

Genes: WP_033391375.1, WP_084430674.1, WP_033383603.1, WP_084432942.1, WP_084426050.1, WP_084430331.1